One subsystem of Vibrio-natriegens-ATCC_14048-M9 (27410/27410-group-assigment-12), a genome-scale metabolic model of Vibrio natriegens NBRC 15636 = ATCC 14048 = DSM 759: 7 reactions and 3 genes.
The model file names no subsystems; reactions are grouped by the subsystem or pathway that their identifiers have in BiGG, VMH, KEGG or MetaCyc, so a group may be only a fragment of its pathway.

1. 4 Hydroxyphenylpyruvateoxygen oxidoreductase, EC 1.13.11.27
   3-(4-Hydroxyphenyl)pyruvate + O2 => CO2 + Homogentisate  (cytosol)
   Genes: WP_020333139.1

2. Homogentisateoxygen 1 2 oxidoreductase  decyclizing, EC 1.13.11.5
   O2 + Homogentisate => H+ + 4 Maleylacetoacetate  (cytosol)

3. Maleylacetoacetate isomerase, EC 5.2.1.2
   4 Maleylacetoacetate => 4 Fumarylacetoacetate  (cytosol)
   Genes: WP_020333142.1

4. Fumarylacetoacetase, EC 3.7.1.2
   H2O + 4 Fumarylacetoacetate => Acetoacetate + Fumarate + H+  (cytosol)

5. 4 carboxy 2 hydroxymuconate 6 semialdehyde dehydrogenase, EC 1.2.1.60
   H2O + NAD+ + 2-Hydroxy-5-carboxymethylmuconate-Semialdehyde => 2 H+ + NADH + 5-Carboxymethyl-2-hydroxymuconate  (cytosol)

6. 5 carboxymethyl 2 hydroxymuconate delta isomerase, EC 5.3.3.10
   5-Carboxymethyl-2-hydroxymuconate => 5-Carboxy-2-oxohept-3-enedioate  (cytosol)

7. 2-hydroxyhepta-2,4-diene-1,7-dioate isomerase
   2-Hydroxyhepta-2-4-dienedioate <=> 2-Oxohept-3-ene-1,7-dioate  (cytosol)
   Genes: WP_020335309.1

Subsystem: Tyrosine metabolism